Base excision repair - Acinetobacter suaedae
KEGG pathway asue03410
Organism: Acinetobacter suaedae (Prokaryotes > Bacteria > other Gammaproteobacteria > Acinetobacter)
Projected from a reference pathway through KEGG orthologs, so not all of it need apply to this organism.
Only part of this genome's gene assignments is listed here.
Class: Genetic Information Processing > Replication and repair

[Genes]
* xth (F2A31_00595): exodeoxyribonuclease III [K01142; EC 3.1.11.2]
* F2A31_00240: DNA-3-methyladenine glycosylase I [K01246; EC 3.2.2.20]
* ligA (F2A31_11810): DNA ligase (NAD+) [K01972; EC 6.5.1.2]
* polA (F2A31_12545): DNA polymerase I [K02335; EC 2.7.7.7]
* mutY (F2A31_00255): A/G-specific adenine glycosylase [K03575; EC 3.2.2.31]
* F2A31_07175: uracil-DNA glycosylase [K03648; EC 3.2.2.27]
* recJ (F2A31_00755): single-stranded-DNA-specific exonuclease [K07462; EC 3.1.-.-]
* mutM (F2A31_03290): formamidopyrimidine-DNA glycosylase [K10563; EC 3.2.2.23, 4.2.99.18]
* nth (F2A31_10335): endonuclease III [K10773; EC 3.2.2.-, 4.2.99.18]
